UDP-N-acetyl-alpha-D-glucosamine biosynthesis in Nocardioides humilatus

Class: Nucleotide-sugar biosynthesis. Proteins placed by automatic annotation (unreviewed entries).

Sub-pathway: UDP-N-acetyl-alpha-D-glucosamine from N-acetyl-alpha-D-glucosamine 1-phosphate
Step 1 of 1: UDP-N-acetylglucosamine diphosphorylase (EC 2.7.7.23); glucosamine-1-phosphate N-acetyltransferase (EC 2.3.1.157). Genes: glmU (F0U44_03565, A0A5B1LP29)
  N-acetyl-alpha-D-glucosamine 1-phosphate + UTP + H(+) = UDP-N-acetyl-alpha-D-glucosamine + diphosphate [RHEA:13509]
  alpha-D-glucosamine 1-phosphate + acetyl-CoA = N-acetyl-alpha-D-glucosamine 1-phosphate + CoA + H(+) [RHEA:13725]
